Organism: Actinomadura rubrisoli. Proteins placed by automatic annotation (unreviewed entries).

Member: phosphogluconate dehydratase (EC 4.2.1.12). Genes: edd (E1298_18960, A0A4R5BMM7)
  6-phospho-D-gluconate = 2-dehydro-3-deoxy-6-phospho-D-gluconate + H2O [RHEA:17277]

Pathway: Entner-Doudoroff pathway (carbohydrate metabolism) in Actinomadura rubrisoli.
